Heme synthesis in Coprococcus eutactus ERR2221154
Subsystem of AGORA2 Coprococcus eutactus ERR2221154, a genome-scale metabolic model of Coprococcus eutactus ERR2221154, version 2.01. It holds 5 reactions and 5 genes.

- Coproporphyrinogen III + 2 proton + O2 -> 2 Carbon dioxide + 2 Water + Protoporphyrinogen IX in the cytosol. Coproporphyrinogen Oxidase (O2 Required) (EC 1.3.3.3), encoded by ERR2221154.contigs.RAST.CDS.1733.
- L-Glutamate 1-semialdehyde <-> 5-Amino-4-oxopentanoate in the cytosol. glutamate-1-semialdehyde aminotransferase (EC 5.4.3.8), encoded by ERR2221154.contigs.RAST.CDS.2071.
- 2 5-Amino-4-oxopentanoate -> 2 Water + proton + Porphobilinogen in the cytosol. Porphobilinogen Synthase (EC 4.2.1.24), encoded by ERR2221154.contigs.RAST.CDS.2069.
- Water + 4 Porphobilinogen -> Hydroxymethylbilane + 4 Ammonium in the cytosol. Hydroxymethylbilane Synthase (EC 2.5.1.61, 4.3.1.8), encoded by ERR2221154.contigs.RAST.CDS.2066.
- Hydroxymethylbilane -> Water + Uroporphyrinogen III in the cytosol. Uroporphyrinogen-Iii Synthase (EC 4.2.1.75), encoded by ERR2221154.contigs.RAST.CDS.2068.